Organism: Pisum sativum
Source: MapMan bin assignment (PLAZA 5.0)

Genes assigned to this bin (1):
- Psat6g182760

MapMan bin: Cellular respiration > oxidative phosphorylation > cytochrome c oxidase complex > accessory assembly components > component COX16
Identifier: 2.4.5.2.4
Parent bin: Cellular respiration > oxidative phosphorylation > cytochrome c oxidase complex > accessory assembly components
